Gut microbiome atlas model msp_0156: Chloroalkane and chloroalkene degradation
Organism: unclassified Parabacteroides (metagenomic species pangenome msp_0156)
3 reactions.
The model file names no subsystems; reactions are grouped by the subsystem or pathway that their identifiers have in BiGG, VMH, KEGG or MetaCyc, so a group may be only a fragment of its pathway.

1. rxn03597, EC 1.1.99.8
   Pyrroloquinoline-quinone + 2-Chloroethanol => PQQH2 + 2-Chloroethanal  (cytosol)

2. trans-3-Chloro-2-propene-1-ol:NAD+ oxidoreductase, EC 1.1.1.1
   NAD + trans-3-Chloro-2-propene-1-ol <=> NADH + H+ + 3-Chloroallyl aldehyde  (cytosol)

3. cis-3-Chloro-2-propene-1-ol:NAD+ oxidoreductase, EC 1.1.1.1
   NAD + cis-3-Chloro-2-propene-1-ol <=> NADH + H+ + cis-3-Chloroallyl aldehyde  (cytosol)